Malonyl-CoA biosynthesis in Horticoccus luteus

Class: Lipid metabolism. Proteins placed by automatic annotation (unreviewed entries).

Sub-pathway: malonyl-CoA from acetyl-CoA
Step 1 of 1: biotin carboxylase (EC 6.3.4.14). Genes: accC (K0B96_02145, A0A8F9TXA3)
  N(6)-biotinyl-L-lysyl-[protein] + hydrogencarbonate + ATP = N(6)-carboxybiotinyl-L-lysyl-[protein] + ADP + phosphate + H(+) [RHEA:13501]
Step 1 of 1: acetyl-CoA carboxytransferase (EC 2.1.3.15). Genes: accA (K0B96_11475, A0A8F9TTU7), accD (K0B96_07250, A0A8F9XIH1)
  N(6)-carboxybiotinyl-L-lysyl-[protein] + acetyl-CoA = N(6)-biotinyl-L-lysyl-[protein] + malonyl-CoA [RHEA:54728]
